Organism: Nitrospina watsonii 347, genome GCF_946900835.1 (Other_Bacteria); 4 of 7 orthologous groups of one pathway present.

- PncA, Ureidoacrylate amidohydrolase (COG1335; EC 3.5.1.110): QML71_RS00110 (WP_282009861.1, 208 aa), QML71_RS11480 (WP_282012069.1, 662 aa)
- RidA, Enamine deaminase RidA (COG0251; EC 3.5.99.10): QML71_RS06605 (WP_282011126.1, 127 aa)
- NfnB, Malonic semialdehyde reductase (COG0778; EC 1.1.1.298): QML71_RS01340 (WP_282010098.1, 190 aa), QML71_RS12035 (WP_282012174.1, 408 aa)
- RutF, NADH-flavin reductase (COG1853; EC 1.5.1.42): QML71_RS04230 (WP_282010659.1, 157 aa), QML71_RS11075 (WP_282011989.1, 214 aa)
Not found in this genome: SsuD (COG2141), YdfG (COG4221), UraA (COG2233)

Pathway or system: Pyrimidine degradation.
